Transport, Inner Membrane in Halotalea alkalilenta IHB B 13600 (part 1 of 2)
Subsystem of EMBL GEMs Halotalea alkalilenta IHB B 13600, a genome-scale metabolic model of Halotalea alkalilenta IHB B 13600. It holds 167 reactions and 134 genes.
The model file names no subsystems; reactions are grouped by the subsystem or pathway that their identifiers have in BiGG, VMH, KEGG or MetaCyc, so a group may be only a fragment of its pathway.

- H+ [periplasm] + 2-Dehydro-D-gluconate [periplasm] -> H+ [cytosol] + 2-Dehydro-D-gluconate [cytosol]. 2DHGLCNkt tpp, no gene assigned.
- H+ [periplasm] + 3,4-Dihydroxybenzoate [periplasm] <-> H+ [cytosol] + 3,4-Dihydroxybenzoate [cytosol]. 3,4DHBZ1t LPAREN pp RPAREN, no gene assigned.
- H+ [periplasm] + 3-Methylbutanoic acid [periplasm] -> H+ [cytosol] + 3-Methylbutanoic acid [cytosol]. H+/Isovalerate symport (periplasm), encoded by WP_064123711.1.
- Sodium [periplasm] + 3-Methylbutanoic acid [periplasm] -> Sodium [cytosol] + 3-Methylbutanoic acid [cytosol]. Na+/Isovalerate symport (periplasm), encoded by WP_064123711.1.
- H+ [periplasm] + 3-Oxoadipate [periplasm] <-> H+ [cytosol] + 3-Oxoadipate [cytosol]. 3OXOADPt LPAREN pp RPAREN, encoded by WP_064123611.1.
- H+ [periplasm] + 4-Hydroxybenzaldehyde [periplasm] -> H+ [cytosol] + 4-Hydroxybenzaldehyde [cytosol]. 4-hydroxybenzoaldehyde transport in via proton symport  (periplasm), no gene assigned.
- H+ [periplasm] + 4-Hydroxyphenylacetate [periplasm] -> H+ [cytosol] + 4-Hydroxyphenylacetate [cytosol]. 4 hydroxyphenylacetate transport in via proton symport periplasm, encoded by WP_064121163.1 or WP_064121184.1 or WP_064121429.1 or WP_082890338.1.
- Acetate [periplasm] + H+ [periplasm] <-> Acetate [cytosol] + H+ [cytosol]. Acetate reversible transport via proton symport (periplasm), encoded by WP_064123711.1 or WP_082890341.1.
- Acetate [periplasm] + Sodium [periplasm] <-> Acetate [cytosol] + Sodium [cytosol]. Na+/Acetate symport (periplasm), encoded by WP_064123165.1 or WP_064123711.1.
- Adenine [periplasm] + H+ [periplasm] <-> Adenine [cytosol] + H+ [cytosol]. Adenine transport via proton symport (reversible) (periplasm), encoded by WP_082890327.1.
- 2-Oxoglutarate [periplasm] + H+ [periplasm] <-> 2-Oxoglutarate [cytosol] + H+ [cytosol]. 2-oxoglutarate reversible transport via symport (periplasm), encoded by WP_064123611.1.
- ATP [cytosol] + H2O [cytosol] + D-Alanyl-D-alanine [periplasm] -> ADP [cytosol] + D-Alanyl-D-alanine [cytosol] + H+ [cytosol] + Phosphate [cytosol]. D-alanyl-D-alanine (DalaDala) transport via ABC system (periplasm), encoded by (WP_064121155.1 and WP_064121636.1 and WP_064122879.1 and WP_064122882.1 and WP_064122883.1) or (WP_064121223.1 and WP_064122881.1 and WP_064123306.1 and WP_064123307.1 and WP_064123308.1) or (WP_064121308.1 and WP_064122881.1 and WP_064123305.1 and WP_064123307.1 and WP_064123308.1) or (WP_064121310.1 and WP_064122881.1 and WP_064123052.1 and WP_064123307.1 and WP_064123308.1) or (WP_064122881.1 and WP_064123052.1 and WP_064123305.1 and WP_064123307.1 and WP_064123308.1).
- Allantoin [periplasm] + H+ [periplasm] <-> Allantoin [cytosol] + H+ [cytosol]. Allantoin transport in via proton symport (periplasm), encoded by WP_064122925.1.
- ATP [cytosol] + H2O [cytosol] + L-Aspartate [periplasm] -> ADP [cytosol] + L-Aspartate [cytosol] + H+ [cytosol] + Phosphate [cytosol]. L-aspartate transport via ABC system (periplasm) (EC 3.6.3.21), encoded by WP_043447359.1 and WP_064121656.1 and WP_064121657.1 and WP_082890252.1.
- L-Aspartate [periplasm] + 2 H+ [periplasm] -> L-Aspartate [cytosol] + 2 H+ [cytosol]. Aspartate transport via proton symport (2 H) (periplasm), encoded by WP_082890341.1.
- L-Aspartate [periplasm] + H+ [periplasm] -> L-Aspartate [cytosol] + H+ [cytosol]. L-aspartate transport in via proton symport (periplasm), encoded by WP_064121192.1.
- ATP [cytosol] + H2O [cytosol] + Butanesulfonate [periplasm] -> ADP [cytosol] + Butanesulfonate [cytosol] + H+ [cytosol] + Phosphate [cytosol]. Butanesulfonate transport via ABC system (periplasm), encoded by (WP_064122970.1 and WP_064123002.1 and WP_064123988.1) or (WP_064122970.1 and WP_064123002.1 and WP_082890554.1) or (WP_064122970.1 and WP_064123204.1 and WP_082890554.1) or (WP_064123002.1 and WP_064123561.1 and WP_082890554.1) or (WP_064123007.1 and WP_064123924.1 and WP_064123925.1) or (WP_064123204.1 and WP_064123561.1 and WP_082890554.1) or (WP_064123204.1 and WP_064124501.1 and WP_082890554.1) or (WP_064123924.1 and WP_064123925.1 and WP_064123931.1) or (WP_064123924.1 and WP_064123925.1 and WP_064124474.1).
- Butyrate (n-C4:0) [periplasm] + H+ [periplasm] <-> Butyrate (n-C4:0) [cytosol] + H+ [cytosol]. Butyrate transport via proton symport, reversible (periplasm), encoded by WP_064123711.1.
- Butyrate (n-C4:0) [periplasm] + Sodium [periplasm] -> Butyrate (n-C4:0) [cytosol] + Sodium [cytosol]. Butyrate transport via sodium symport (periplasm), encoded by WP_064123711.1.
- H+ [periplasm] + Benzoate [periplasm] -> H+ [cytosol] + Benzoate [cytosol]. Benzoate transport in via proton symport (periplasm), encoded by WP_082890341.1.
- ATP [cytosol] + H2O [cytosol] + Calcium [periplasm] -> ADP [cytosol] + Calcium [cytosol] + H+ [cytosol] + Phosphate [cytosol]. Calcium transport via ABC system (periplasm) (EC 3.6.3.8), encoded by WP_064121835.1.
- ATP [cytosol] + H2O [cytosol] + Cys-Gly [periplasm] -> ADP [cytosol] + Cys-Gly [cytosol] + H+ [cytosol] + Phosphate [cytosol]. L-Cysteinylglycine (Cys-Gly) transport via ABC system (periplasm), encoded by (WP_064121223.1 and WP_064122881.1 and WP_064123306.1 and WP_064123307.1 and WP_064123308.1) or (WP_064121308.1 and WP_064122881.1 and WP_064123305.1 and WP_064123307.1 and WP_064123308.1) or (WP_064121310.1 and WP_064122881.1 and WP_064123052.1 and WP_064123307.1 and WP_064123308.1) or (WP_064122881.1 and WP_064123052.1 and WP_064123305.1 and WP_064123307.1 and WP_064123308.1).
- ATP [cytosol] + H2O [cytosol] + Choline [periplasm] -> ADP [cytosol] + Choline [cytosol] + H+ [cytosol] + Phosphate [cytosol]. Choline transport via ABC system (periplasm), encoded by (WP_064122431.1 and WP_064122432.1 and WP_064122434.1) or (WP_064122432.1 and WP_064122433.1 and WP_064122434.1).
- Choline [periplasm] + H+ [periplasm] -> Choline [cytosol] + H+ [cytosol]. Choline transport via proton symport (periplasm), encoded by WP_064122065.1 or WP_064124040.1.
- CO2 [periplasm] <-> CO2 [cytosol]. CO2 transporter via diffusion (periplasm), spontaneous (no gene).
- ATP [cytosol] + H2O [cytosol] + L-Carnitine [periplasm] -> ADP [cytosol] + L-Carnitine [cytosol] + H+ [cytosol] + Phosphate [cytosol]. L-carnitine transport via ABC system (periplasm), encoded by (WP_064122376.1 and WP_064123627.1 and WP_064123628.1) or (WP_064122431.1 and WP_064122432.1 and WP_064122434.1) or (WP_064122432.1 and WP_064122433.1 and WP_064122434.1).
- L-Carnitine [periplasm] + H+ [periplasm] <-> L-Carnitine [cytosol] + H+ [cytosol]. L-carnitine outward transport (H+ antiport), encoded by WP_064124417.1 or WP_082890278.1.
- ATP [cytosol] + H2O [cytosol] + D-Carnitine [periplasm] -> ADP [cytosol] + D-Carnitine [cytosol] + H+ [cytosol] + Phosphate [cytosol]. D-carnitine transport via ABC system (periplasm), encoded by WP_064122376.1 and WP_064123627.1 and WP_064123628.1.
- D-Carnitine [periplasm] + H+ [periplasm] <-> D-Carnitine [cytosol] + H+ [cytosol]. D-carnitine outward transport (H+ antiport), encoded by WP_064124417.1 or WP_082890278.1.
- Cytosine [periplasm] + H+ [periplasm] -> Cytosine [cytosol] + H+ [cytosol]. Cytosine transport in via proton symport (periplasm), encoded by WP_064122093.1.
- ATP [cytosol] + H2O [cytosol] + Crotonobetaine [periplasm] -> ADP [cytosol] + Crotonobetaine [cytosol] + H+ [cytosol] + Phosphate [cytosol]. Crotonobetaine transport via ABC system (periplasm), encoded by WP_064122376.1 and WP_064123627.1 and WP_064123628.1.
- Crotonobetaine [periplasm] + H+ [periplasm] <-> Crotonobetaine [cytosol] + H+ [cytosol]. Cronobetaine outward transport (H+ antiport), encoded by WP_064124417.1 or WP_082890278.1.
- ATP [cytosol] + H2O [cytosol] + Cu2+ [periplasm] -> ADP [cytosol] + Cu2+ [cytosol] + H+ [cytosol] + Phosphate [cytosol]. Copper transport via ABC system (periplasm) (EC 3.6.3.4), encoded by WP_027351300.1.
- D-Alanine [periplasm] + H+ [periplasm] -> D-Alanine [cytosol] + H+ [cytosol]. D-alanine transport in via proton symport (periplasm), no gene assigned.
- H+ [periplasm] + D-Lactate [periplasm] <-> H+ [cytosol] + D-Lactate [cytosol]. D-lactate transport via proton symport (periplasm), encoded by WP_064121146.1.
- ATP [cytosol] + H2O [cytosol] + Ethanesulfonate [periplasm] -> ADP [cytosol] + Ethanesulfonate [cytosol] + H+ [cytosol] + Phosphate [cytosol]. Ethanesulfonate transport via ABC system (periplasm), encoded by (WP_064123007.1 and WP_064123924.1 and WP_064123925.1) or (WP_064123924.1 and WP_064123925.1 and WP_064123931.1) or (WP_064123924.1 and WP_064123925.1 and WP_064124474.1).
- Ethanol [periplasm] <-> Ethanol [cytosol]. Ethanol reversible transport via diffusion (periplasm), spontaneous (no gene).
- ATP [cytosol] + Coenzyme A [cytosol] + H+ [periplasm] + Isobutyrate [periplasm] -> AMP [cytosol] + H+ [cytosol] + Diphosphate [cytosol] + Isobutyryl-CoA [cytosol]. Fatty-acid--CoA ligase (isobutanoate transport via vectoral Co-A coupling), no gene assigned.
- GTP [cytosol] + H2O [cytosol] + Fe2+ [periplasm] -> Fe2+ [cytosol] + GDP [cytosol] + H+ [cytosol] + Phosphate [cytosol]. Iron (II) transport via ABC system (GTP) (periplasm), encoded by WP_064124148.1.
- GTP [cytosol] + H2O [cytosol] + Fe3+ [periplasm] -> Fe3+ [cytosol] + GDP [cytosol] + H+ [cytosol] + Phosphate [cytosol]. Iron (III) transport via ABC system (GTP) (periplasm), encoded by WP_064124148.1.
- ATP [cytosol] + Enterochelin [cytosol] + H2O [cytosol] -> ADP [cytosol] + H+ [cytosol] + Phosphate [cytosol] + Enterochelin [periplasm]. Enterochelin transport2 via ABC system periplasm, encoded by WP_064121442.1.
- Enterochelin [cytosol] + H+ [periplasm] -> H+ [cytosol] + Enterochelin [periplasm]. Enterochelin transport (secretion), encoded by WP_082890482.1.
- Formamide [cytosol] <-> Formamide [periplasm]. Formamide transport, no gene assigned.
- Phosphoenolpyruvate [cytosol] + D-Fructose [periplasm] -> D-Fructose 6-phosphate [cytosol] + Pyruvate [cytosol]. Fructose transport via PEP:Pyr PTS (f6p generating) (periplasm), no gene assigned.
- H+ [periplasm] + Pyruvate [periplasm] <-> H+ [cytosol] + Pyruvate [cytosol]. Pyruvate reversible transport via proton symport (periplasm), encoded by WP_064123711.1.
- Fumarate [periplasm] + 2 H+ [periplasm] -> Fumarate [cytosol] + 2 H+ [cytosol]. Fumarate transport via proton symport (2 H) (periplasm), encoded by WP_082890341.1.
- ATP [cytosol] + H2O [cytosol] + Sn-Glycero-3-phosphocholine [periplasm] -> ADP [cytosol] + Sn-Glycero-3-phosphocholine [cytosol] + H+ [cytosol] + Phosphate [cytosol]. Sn-glycerol-3-phosphocholine transport via ABC system (periplasm), encoded by WP_064121434.1 and WP_064121435.1 and WP_064121436.1 and WP_064121437.1.
- ATP [cytosol] + H2O [cytosol] + Sn-Glycero-3-phosphoethanolamine [periplasm] -> ADP [cytosol] + Sn-Glycero-3-phosphoethanolamine [cytosol] + H+ [cytosol] + Phosphate [cytosol]. Sn-glycerol-3-phosphoethanolamine transport via ABC system (periplasm), encoded by WP_064121434.1 and WP_064121435.1 and WP_064121436.1 and WP_064121437.1.
- ATP [cytosol] + H2O [cytosol] + Glycerophosphoglycerol [periplasm] -> ADP [cytosol] + Glycerophosphoglycerol [cytosol] + H+ [cytosol] + Phosphate [cytosol]. Sn-glycerol-3-phosphoglycerol transport via ABC system (periplasm), encoded by WP_064121434.1 and WP_064121435.1 and WP_064121436.1 and WP_064121437.1.
- ATP [cytosol] + H2O [cytosol] + Sn-Glycero-3-phospho-1-inositol [periplasm] -> ADP [cytosol] + Sn-Glycero-3-phospho-1-inositol [cytosol] + H+ [cytosol] + Phosphate [cytosol]. Sn-glycerol-3-phosphoethanolamine transport via ABC system (periplasm), encoded by WP_064121434.1 and WP_064121435.1 and WP_064121436.1 and WP_064121437.1.
- ATP [cytosol] + H2O [cytosol] + Glycerophosphoserine [periplasm] -> ADP [cytosol] + Glycerophosphoserine [cytosol] + H+ [cytosol] + Phosphate [cytosol]. Sn-glycerol-3-phosphoserine transport via ABC system (periplasm), encoded by WP_064121434.1 and WP_064121435.1 and WP_064121436.1 and WP_064121437.1.
- L-Galactonate [periplasm] + H+ [periplasm] -> L-Galactonate [cytosol] + H+ [cytosol]. L-galactonate transport via proton symport (periplasm), encoded by WP_064121163.1.
- D-Galactonate [periplasm] + H+ [periplasm] -> D-Galactonate [cytosol] + H+ [cytosol]. D-galactonate transport via proton symport (periplasm), encoded by WP_082890287.1.
- D-Galactarate [periplasm] + H+ [periplasm] <-> D-Galactarate [cytosol] + H+ [cytosol]. D-galactarte transport via proton symport, reversible (periplasm), encoded by WP_082890287.1.
- D-Galactose [periplasm] + H+ [periplasm] -> D-Galactose [cytosol] + H+ [cytosol]. D-galactose transport in via proton symport (periplasm), encoded by WP_064124329.1.
- D-Gluconate [periplasm] + H+ [periplasm] <-> D-Gluconate [cytosol] + H+ [cytosol]. D-gluconate transport via proton symport, reversible (periplasm), encoded by WP_064121233.1.
- D-Glucarate [periplasm] + H+ [periplasm] <-> D-Glucarate [cytosol] + H+ [cytosol]. D-glucarate transport via proton symport, reversible (periplasm), encoded by WP_082890287.1.
- D-Glucose [periplasm] + H+ [periplasm] -> D-Glucose [cytosol] + H+ [cytosol]. D-glucose transport in via proton symport (periplasm), encoded by WP_064124329.1.
- ATP [cytosol] + H2O [cytosol] + L-Glutamate [periplasm] -> ADP [cytosol] + L-Glutamate [cytosol] + H+ [cytosol] + Phosphate [cytosol]. L-glutamate transport via ABC system (periplasm) (EC 3.6.3.21), encoded by WP_043447359.1 and WP_064121656.1 and WP_064121657.1 and WP_082890252.1.
- 4-Aminobutanoate [cytosol] + L-Glutamate [periplasm] <-> L-Glutamate [cytosol] + 4-Aminobutanoate [periplasm]. 4-aminobutyrate/glutamate antiport (periplasm), no gene assigned.
- 4-Aminobutanoate [periplasm] + H+ [periplasm] -> 4-Aminobutanoate [cytosol] + H+ [cytosol]. 4-aminobutyrate transport in via proton symport (periplasm), encoded by WP_064121969.1.
- L-Glutamate [periplasm] + H+ [periplasm] <-> L-Glutamate [cytosol] + H+ [cytosol]. L-glutamate transport via proton symport, reversible (periplasm), encoded by WP_064121192.1 or (WP_064121538.1 and WP_064121539.1 and WP_064124587.1).
- ATP [cytosol] + H2O [cytosol] + Glycine betaine [periplasm] -> ADP [cytosol] + Glycine betaine [cytosol] + H+ [cytosol] + Phosphate [cytosol]. Glycine betaine transport via ABC system (periplasm), encoded by (WP_064122431.1 and WP_064122432.1 and WP_064122434.1) or (WP_064122432.1 and WP_064122433.1 and WP_064122434.1).
- Glycine betaine [periplasm] + H+ [periplasm] -> Glycine betaine [cytosol] + H+ [cytosol]. Glycine betaine transport via proton symport (periplasm), encoded by WP_082890278.1.
- ATP [cytosol] + H2O [cytosol] + Glycerol 2-phosphate [periplasm] -> ADP [cytosol] + Glycerol 2-phosphate [cytosol] + H+ [cytosol] + Phosphate [cytosol]. Sn-Glycerol 2-phosphate transport via ABC system (periplasm), encoded by WP_064121434.1 and WP_064121435.1 and WP_064121436.1 and WP_064121437.1.
- ATP [cytosol] + H2O [cytosol] + Glycerol 3-phosphate [periplasm] -> ADP [cytosol] + Glycerol 3-phosphate [cytosol] + H+ [cytosol] + Phosphate [cytosol]. Sn-Glycerol 3-phosphate transport via ABC system (periplasm) (EC 3.6.3.20), encoded by WP_064121434.1 and WP_064121435.1 and WP_064121436.1 and WP_064121437.1.
- (R)-Glycerate [periplasm] + H+ [periplasm] <-> (R)-Glycerate [cytosol] + H+ [cytosol]. D-glycerate transport via proton symport, reversible (periplasm), encoded by WP_082890287.1.
- Glycolate [periplasm] + H+ [periplasm] <-> Glycolate [cytosol] + H+ [cytosol]. Glycolate transport via proton symport, reversible (periplasm), encoded by WP_064121146.1.
- Glycolate [periplasm] + Sodium [periplasm] -> Glycolate [cytosol] + Sodium [cytosol]. Glycolate transport via sodium symport (periplasm), encoded by WP_064123165.1.
- Glycerol [cytosol] <-> Glycerol [periplasm]. Glycerol transport via channel (periplasm), spontaneous (no gene).
- H2O [periplasm] <-> H2O [cytosol]. H2O transport via diffusion (periplasm), spontaneous (no gene).
- H2 [periplasm] <-> H2 [cytosol]. Hydrogen transport diffusion (periplasm), spontaneous (no gene).
- H+ [periplasm] + Hexanoate (n-C6:0) [periplasm] <-> H+ [cytosol] + Hexanoate (n-C6:0) [cytosol]. Hexanoate transport via proton symport, reversible (periplasm), no gene assigned.
- ATP [cytosol] + H2O [cytosol] + L-Histidine [periplasm] -> ADP [cytosol] + H+ [cytosol] + L-Histidine [cytosol] + Phosphate [cytosol]. L-histidine transport via ABC system (periplasm) (EC 3.6.3.21), encoded by (WP_027349688.1 and WP_064123763.1) or (WP_043447359.1 and WP_064121656.1 and WP_064121657.1 and WP_082890252.1).
- L-Homoserine [cytosol] + H+ [periplasm] -> H+ [cytosol] + L-Homoserine [periplasm]. L-homoserineserine efflux via proton symport, encoded by WP_064121088.1 or WP_064123441.1.
- H+ [periplasm] + Isocitrate [periplasm] <-> H+ [cytosol] + Isocitrate [cytosol]. ICITt kt, encoded by WP_064122039.1 or WP_064122677.1.
- ATP [cytosol] + H2O [cytosol] + L-Isoleucine [periplasm] -> ADP [cytosol] + H+ [cytosol] + L-Isoleucine [cytosol] + Phosphate [cytosol]. L-isoleucine transport via ABC system (periplasm), encoded by WP_043447359.1 and WP_064121656.1 and WP_064121657.1 and WP_082890252.1.
- ATP [cytosol] + H2O [cytosol] + Isethionic acid [periplasm] -> ADP [cytosol] + H+ [cytosol] + Isethionic acid [cytosol] + Phosphate [cytosol]. Isethionate transport via ABC system (periplasm), encoded by (WP_064122970.1 and WP_064123002.1 and WP_064123988.1) or (WP_064122970.1 and WP_064123002.1 and WP_082890554.1) or (WP_064122970.1 and WP_064123204.1 and WP_082890554.1) or (WP_064123002.1 and WP_064123561.1 and WP_082890554.1) or (WP_064123007.1 and WP_064123924.1 and WP_064123925.1) or (WP_064123204.1 and WP_064123561.1 and WP_082890554.1) or (WP_064123204.1 and WP_064124501.1 and WP_082890554.1) or (WP_064123924.1 and WP_064123925.1 and WP_064123931.1) or (WP_064123924.1 and WP_064123925.1 and WP_064124474.1).
- ATP [cytosol] + H2O [cytosol] + KDO(2)-lipid IV(A) [cytosol] -> ADP [cytosol] + H+ [cytosol] + Phosphate [cytosol] + KDO(2)-lipid IV(A) [periplasm]. KDO(2)-lipid IV A transport via ABC system (periplasm), encoded by WP_064121442.1.
- Lactose [cytosol] + H+ [periplasm] -> H+ [cytosol] + Lactose [periplasm]. Lactose transport via proton aniport (periplasm), encoded by WP_064121773.1 or WP_064122210.1 or WP_064123215.1 or WP_064124208.1.
- ATP [cytosol] + H2O [cytosol] + L-Leucine [periplasm] -> ADP [cytosol] + H+ [cytosol] + L-Leucine [cytosol] + Phosphate [cytosol]. L-leucine transport via ABC system (periplasm), encoded by WP_043447359.1 and WP_064121656.1 and WP_064121657.1 and WP_082890252.1.
- H+ [periplasm] + L-Lactate [periplasm] <-> H+ [cytosol] + L-Lactate [cytosol]. L-lactate reversible transport via proton symport (periplasm), encoded by WP_064121146.1.
- 2 H+ [periplasm] + D-Malate [periplasm] -> 2 H+ [cytosol] + D-Malate [cytosol]. D-Malate transport via proton symport (2 H) (periplasm), encoded by WP_082890341.1.
- 2 H+ [periplasm] + L-Malate [periplasm] -> 2 H+ [cytosol] + L-Malate [cytosol]. Malate transport via proton symport (2 H) (periplasm), encoded by WP_082890341.1.
- Methanol [periplasm] <-> Methanol [cytosol]. Methanol reversible transport via diffusion (periplasm), spontaneous (no gene).
- ATP [cytosol] + H2O [cytosol] + L-Methionine [periplasm] -> ADP [cytosol] + H+ [cytosol] + L-Methionine [cytosol] + Phosphate [cytosol]. L-methionine transport via ABC system (periplasm), encoded by (WP_064122571.1 and WP_064122572.1) or (WP_064122571.1 and WP_064122572.1 and WP_082890363.1) or (WP_043447359.1 and WP_064121656.1 and WP_064121657.1 and WP_082890252.1).
- ATP [cytosol] + H2O [cytosol] + Methanesulfonate [periplasm] -> ADP [cytosol] + H+ [cytosol] + Methanesulfonate [cytosol] + Phosphate [cytosol]. Methanesulfonate transport via ABC system (periplasm), encoded by (WP_064123007.1 and WP_064123924.1 and WP_064123925.1) or (WP_064123924.1 and WP_064123925.1 and WP_064123931.1) or (WP_064123924.1 and WP_064123925.1 and WP_064124474.1).
- ATP [cytosol] + H2O [cytosol] + Nitrate [periplasm] -> ADP [cytosol] + H+ [cytosol] + Nitrate [cytosol] + Phosphate [cytosol]. Nitrate transport via ABC system (periplasm) (EC 3.6.3.26), encoded by WP_064123020.1 and WP_082890623.1.
- 2 H+ [periplasm] + Oxaloacetate [periplasm] -> 2 H+ [cytosol] + Oxaloacetate [cytosol]. Oxaloacetate transport via proton symport 2 H  periplasm, encoded by WP_064123441.1 or WP_082890341.1.
- ATP [cytosol] + H2O [cytosol] + Ornithine [periplasm] -> ADP [cytosol] + H+ [cytosol] + Ornithine [cytosol] + Phosphate [cytosol]. Ornithine transport via ABC system (periplasm) (EC 3.6.3.21), encoded by WP_064122026.1 and WP_064122027.1 and WP_064122028.1 and WP_064122029.1.